Thiamine diphosphate biosynthesis in Monilinia fructicola

Class: Cofactor biosynthesis. Proteins placed by automatic annotation (unreviewed entries).

Sub-pathway: 4-methyl-5-(2-phosphoethyl)-thiazole from 5-(2-hydroxyethyl)-4-methylthiazole
Step 1 of 1: hydroxyethylthiazole kinase (EC 2.7.1.50). Genes: EYC84_011995 (A0A5M9J8M1)
  5-(2-hydroxyethyl)-4-methylthiazole + ATP = 4-methyl-5-(2-phosphooxyethyl)-thiazole + ADP + H(+) [RHEA:24212]

Sub-pathway: thiamine diphosphate from thiamine
Step 1 of 1: thiamine diphosphokinase (EC 2.7.6.2). Genes: EYC84_000011 (A0A5M9JS37)
  thiamine + ATP = thiamine diphosphate + AMP + H(+) [RHEA:11576]

Not placed at a step:
Member. Genes: EYC84_001557 (A0A5M9JU04)
  N(6)-(pyridoxal phosphate)-L-lysyl-[4-amino-5-hydroxymethyl-2-methylpyrimidine phosphate synthase] + L-histidyl-[4-amino-5-hydroxymethyl-2-methylpyrimidine phosphate synthase] + 2 Fe(3+) + 4 H2O = L-lysyl-[4-amino-5-hydroxymethyl-2-methylpyrimidine phosphate synthase] + (2S)-2-amino-5-hydroxy-4-oxopentanoyl-[4-amino-5-hydroxymethyl-2-methylpyrimidine phosphate synthase] + 4-amino-2-methyl-5-(phosphooxymethyl)pyrimidine + 3-oxopropanoate + 2 Fe(2+) + 2 H(+) [RHEA:65756]
